Organism: Oceanobacillus oncorhynchi. Proteins placed by automatic annotation (unreviewed entries).

Member: glycerol-3-phosphate dehydrogenase [NAD(P)(+)] (EC 1.1.1.94); glycerol-3-phosphate dehydrogenase (NAD(+)) (EC 1.1.1.8). Genes: gpsA (BN997_03680, A0A0A1MW17)
  sn-glycerol 3-phosphate + NAD(+) = dihydroxyacetone phosphate + NADH + H(+) [RHEA:11092]
  sn-glycerol 3-phosphate + NADP(+) = dihydroxyacetone phosphate + NADPH + H(+) [RHEA:11096]
Member: heptaprenylglyceryl phosphate synthase (EC 2.5.1.n9). Genes: pcrB (BN997_02829, A0A0A1MC59)
  sn-glycerol 1-phosphate + all-trans-heptaprenyl diphosphate = 3-heptaprenyl-sn-glycero-1-phosphate + diphosphate [RHEA:33495]

Pathway: glycerophospholipid metabolism (membrane lipid metabolism) in Oceanobacillus oncorhynchi.
